Organism: Caldimonas brevitalea DSM 7029, genome GCF_001017435.1 (Betaproteobacteria); 4 of 4 orthologous groups of one pathway present.

- SerA, Phosphoglycerate dehydrogenase (COG0111; EC 1.1.1.95): AAW51_RS01455 (WP_047193206.1, 410 aa), AAW51_RS14420 (WP_047195160.1, 336 aa)
  (2R)-3-phosphoglycerate + NAD(+) = 3-phosphooxypyruvate + NADH + H(+)
- SerC, Phosphoserine aminotransferase (COG1932; EC 2.6.1.52): AAW51_RS18585 (WP_047198020.1, 363 aa)
  (1) O-phospho-L-serine + 2-oxoglutarate = 3-phosphooxypyruvate + L-glutamate. (2) 4-(phosphooxy)-L-threonine + 2-oxoglutarate = (R)-3-hydroxy-2-oxo-4-phosphooxybutanoate + L-glutamate
- SerB, Phosphoserine phosphatase (COG0560; EC 3.1.3.3): AAW51_RS12110 (WP_047194833.1, 233 aa), AAW51_RS18760 (WP_047195822.1, 236 aa)
  (1) O-phospho-L-serine + H2O = L-serine + phosphate. (2) O-phospho-D-serine + H2O = D-serine + phosphate
- GlyA, Glycine/serine hydroxymethyltransferase (COG0112; EC 2.1.2.1): AAW51_RS01830 (WP_047193260.1, 426 aa), AAW51_RS07240 (WP_047194064.1, 415 aa)
  (6R)-5,10-methylene-5,6,7,8-tetrahydrofolate + glycine + H2O = (6S)-5,6,7,8-tetrahydrofolate + L-serine

Pathway or system: Serine biosynthesis.
